# Valine, leucine and isoleucine biosynthesis - Octadecabacter arcticus
KEGG pathway oar00290
Organism: Octadecabacter arcticus (Prokaryotes > Bacteria > Alphaproteobacteria > Octadecabacter)
Genes are placed on KEGG's reference pathway by orthology. The organism may not use every step.
Class: Metabolism > Amino acid metabolism

## Valine/isoleucine biosynthesis, pyruvate => valine / 2-oxobutanoate => isoleucine (module M00019, complete in this genome)
1. Pyruvate => (S)-2-Acetolactate. (S)-2-Acetolactate + CO2 <=> 2 Pyruvate (R00226, EC 2.2.1.6). Catalysed by acetolactate synthase I/II/III large subunit: OA238_c01700, ilvI (OA238_c23310); acetolactate synthase I/III small subunit: OA238_c23320.
2. (S)-2-Acetolactate <=> 3-Hydroxy-3-methyl-2-oxobutanoic acid (R05071, EC 1.1.1.86). Catalysed by ketol-acid reductoisomerase: ilvC (OA238_c06440).
3. 3-Hydroxy-3-methyl-2-oxobutanoic acid <=> (R)-2,3-Dihydroxy-3-methylbutanoate. (R)-2,3-Dihydroxy-3-methylbutanoate + NADP+ <=> 3-Hydroxy-3-methyl-2-oxobutanoic acid + NADPH + H+ (R04440, EC 1.1.1.86). Catalysed by ketol-acid reductoisomerase: ilvC.
- Alternative to steps 2-3: (S)-2-Acetolactate => (R)-2,3-Dihydroxy-3-methylbutanoate. (R)-2,3-Dihydroxy-3-methylbutanoate + NADP+ <=> (S)-2-Acetolactate + NADPH + H+ (R04439, EC 1.1.1.86). Catalysed by ketol-acid reductoisomerase: ilvC.
4. (R)-2,3-Dihydroxy-3-methylbutanoate => 3-Methyl-2-oxobutanoic acid. (R)-2,3-Dihydroxy-3-methylbutanoate <=> 3-Methyl-2-oxobutanoic acid + H2O (R04441, EC 4.2.1.9). Catalysed by dihydroxy-acid dehydratase: ilvD4 (OA238_c01290), ilvD (OA238_c13440).
5. 3-Methyl-2-oxobutanoic acid => L-Valine. L-Valine + 2-Oxoglutarate <=> 3-Methyl-2-oxobutanoic acid + L-Glutamate (R01214, EC 2.6.1.42). Catalysed by branched-chain amino acid aminotransferase: OA238_c16910, ilvE (OA238_c46930).
6. New starting compound: 2-Oxobutanoate => (S)-2-Aceto-2-hydroxybutanoate. Pyruvate + 2-Oxobutanoate <=> (S)-2-Aceto-2-hydroxybutanoate + CO2 (R08648, EC 2.2.1.6). Catalysed by acetolactate synthase I/II/III large subunit: OA238_c01700, ilvI; acetolactate synthase I/III small subunit: OA238_c23320.
7. (S)-2-Aceto-2-hydroxybutanoate <=> (R)-3-Hydroxy-3-methyl-2-oxopentanoate (R05069, EC 1.1.1.86). Catalysed by ketol-acid reductoisomerase: ilvC.
8. (R)-3-Hydroxy-3-methyl-2-oxopentanoate <=> (R)-2,3-Dihydroxy-3-methylpentanoate. (R)-2,3-Dihydroxy-3-methylpentanoate + NADP+ <=> (R)-3-Hydroxy-3-methyl-2-oxopentanoate + NADPH + H+ (R05068, EC 1.1.1.86). Catalysed by ketol-acid reductoisomerase: ilvC.
9. (R)-2,3-Dihydroxy-3-methylpentanoate => (S)-3-Methyl-2-oxopentanoic acid. (R)-2,3-Dihydroxy-3-methylpentanoate <=> (S)-3-Methyl-2-oxopentanoic acid + H2O (R05070, EC 4.2.1.9). Catalysed by dihydroxy-acid dehydratase: ilvD4, ilvD.
10. (S)-3-Methyl-2-oxopentanoic acid => L-Isoleucine. L-Isoleucine + 2-Oxoglutarate <=> (S)-3-Methyl-2-oxopentanoic acid + L-Glutamate (R02199, EC 2.6.1.42). Catalysed by branched-chain amino acid aminotransferase: OA238_c16910, ilvE.

## Leucine biosynthesis, 2-oxoisovalerate => 2-oxoisocaproate (module M00432, complete in this genome)
1. 3-Methyl-2-oxobutanoic acid + Acetyl-CoA => alpha-Isopropylmalate. alpha-Isopropylmalate + CoA <=> Acetyl-CoA + 3-Methyl-2-oxobutanoic acid + H2O (R01213, EC 2.3.3.13). Catalysed by 2-isopropylmalate synthase: leuA (OA238_c08550), OA238_c22170.
2. alpha-Isopropylmalate <=> (2R,3S)-3-Isopropylmalate. alpha-Isopropylmalate <=> 2-Isopropylmaleate + H2O (R03968, EC 4.2.1.33). Catalysed by 3-isopropylmalate/(R)-2-methylmalate dehydratase large subunit: leuC1 (OA238_c00750), leuC2 (OA238_c08020), leuC3 (OA238_c25950); 3-isopropylmalate/(R)-2-methylmalate dehydratase small subunit: leuD1 (OA238_c00760), leuD2 (OA238_c08010), leuD3 (OA238_c25960). Then: (2R,3S)-3-Isopropylmalate <=> 2-Isopropylmaleate + H2O (R04001, EC 4.2.1.33). Catalysed by 3-isopropylmalate/(R)-2-methylmalate dehydratase large subunit: leuC1, leuC2, leuC3; 3-isopropylmalate/(R)-2-methylmalate dehydratase small subunit: leuD1, leuD2, leuD3.
3. (2R,3S)-3-Isopropylmalate => 4-Methyl-2-oxopentanoate. (2R,3S)-3-Isopropylmalate + NAD+ <=> (2S)-2-Isopropyl-3-oxosuccinate + NADH + H+ (R04426, EC 1.1.1.85). Catalysed by 3-isopropylmalate dehydrogenase: leuB2 (OA238_c00860). Then: 4-Methyl-2-oxopentanoate + CO2 <=> (2S)-2-Isopropyl-3-oxosuccinate (R01652). Non-enzymatic.

## Isoleucine biosynthesis, pyruvate => 2-oxobutanoate (module M00535, partly present)
1. Pyruvate => (R)-2-Methylmalate. Reaction R07399. No gene is listed for this step.
2. (R)-2-Methylmalate => 2-Methylmaleate. (R)-2-Methylmalate <=> 2-Methylmaleate + H2O (R03896, EC 4.2.1.35). Catalysed by 3-isopropylmalate/(R)-2-methylmalate dehydratase large subunit: leuC1, leuC2, leuC3; 3-isopropylmalate/(R)-2-methylmalate dehydratase small subunit: leuD1, leuD2, leuD3.
3. 2-Methylmaleate => D-erythro-3-Methylmalate. 2-Methylmaleate + H2O <=> D-erythro-3-Methylmalate (R03898, EC 4.2.1.35). Catalysed by 3-isopropylmalate/(R)-2-methylmalate dehydratase large subunit: leuC1, leuC2, leuC3; 3-isopropylmalate/(R)-2-methylmalate dehydratase small subunit: leuD1, leuD2, leuD3.
4. D-erythro-3-Methylmalate => 2-Oxobutanoate. 2-Oxobutanoate + CO2 + NADH + H+ <=> D-erythro-3-Methylmalate + NAD+ (R00994, EC 1.1.1.85). Catalysed by 3-isopropylmalate dehydrogenase: leuB2.

## Further reactions
- L-Threonine => 2-Oxobutanoate. L-Threonine <=> 2-Oxobutanoate + Ammonia (R00996, EC 4.3.1.19). Catalysed by threonine dehydratase: OA238_c00510, eutB (OA238_c23650), OA238_c30690, OA238_c36750, OA238_c47450.
- L-Leucine <=> 4-Methyl-2-oxopentanoate. L-Leucine + 2-Oxoglutarate <=> 4-Methyl-2-oxopentanoate + L-Glutamate (R01090, EC 2.6.1.42). Catalysed by branched-chain amino acid aminotransferase: OA238_c16910, ilvE.

## Compounds on the reference map, across all species
Pyruvate; Acetyl-CoA; 2-Oxobutanoate; L-Leucine; 3-Methyl-2-oxobutanoic acid; L-Valine; L-Threonine; 4-Methyl-2-oxopentanoate; L-Isoleucine; (S)-3-Methyl-2-oxopentanoic acid; 2-Methylmaleate; alpha-Isopropylmalate; (R)-2-Methylmalate; 2-Isopropylmaleate; 3-Hydroxy-3-methyl-2-oxobutanoic acid; (2S)-2-Isopropyl-3-oxosuccinate; (R)-2,3-Dihydroxy-3-methylbutanoate; (2R,3S)-3-Isopropylmalate; (S)-2-Aceto-2-hydroxybutanoate; (R)-2,3-Dihydroxy-3-methylpentanoate; (S)-2-Acetolactate; D-erythro-3-Methylmalate; (R)-3-Hydroxy-3-methyl-2-oxopentanoate

## Modules complete in this genome
- Valine/isoleucine biosynthesis, pyruvate => valine / 2-oxobutanoate => isoleucine (M00019)
- Isoleucine biosynthesis, threonine => 2-oxobutanoate => isoleucine (M00570)
- Leucine biosynthesis, 2-oxoisovalerate => 2-oxoisocaproate (M00432)

## Related pathways
- Glycine, serine and threonine metabolism; Valine, leucine and isoleucine degradation; Pyruvate metabolism
